Organism: Triticum dicoccoides
Source: MapMan bin assignment (PLAZA 5.0)

Synthase (6):
LOC119285295 LOC119285406 LOC119290802 LOC119298872 LOC119307145 LOC119348840

Synthase (2):
- LOC119317431 (bifunctional dTDP-4-dehydrorhamnose 3,5-epimerase/dTDP-4-dehydrorhamnose reductase-like)
- LOC119322532 (bifunctional dTDP-4-dehydrorhamnose 3,5-epimerase/dTDP-4-dehydrorhamnose reductase)

MapMan bin: Carbohydrate metabolism > nucleotide sugar biosynthesis > nucleotide rhamnose biosynthesis
Identifier: 3.13.6
Parent bin: Carbohydrate metabolism > nucleotide sugar biosynthesis
Child terms with annotated genes: Carbohydrate metabolism > nucleotide sugar biosynthesis > nucleotide rhamnose biosynthesis > UDP-L-rhamnose synthase (RHM) (6); Carbohydrate metabolism > nucleotide sugar biosynthesis > nucleotide rhamnose biosynthesis > dTDP-rhamnose synthase (NRS-ER) (2)
